Fatty Acid Degradation in Haloquadratum walsbyi C23
Subsystem of KBase model GCF_000237865.1, a genome-scale metabolic model of Haloquadratum walsbyi C23. It holds 6 reactions and 6 genes.
The model file names no subsystems; reactions are grouped by the subsystem or pathway that their identifiers have in BiGG, VMH, KEGG or MetaCyc, so a group may be only a fragment of its pathway.

1. (S)-3-Hydroxybutanoyl-CoA:NAD+ oxidoreductase, EC 1.1.1.211, 1.1.1.35
   NAD + (S)-3-Hydroxybutyryl-CoA <-> NADH + H+ + Acetoacetyl-CoA  (cytosol)
   Genes: HQRW_RS06890
   KEGG R01975

2. Acetyl-CoA:acetyl-CoA C-acetyltransferase, EC 2.3.1.9
   2 Acetyl-CoA <-> CoA + Acetoacetyl-CoA  (cytosol)
   Genes: HQRW_RS03260 and HQRW_RS06915
   KEGG R00238

3. acyl-CoA dehydrogenase (octanoyl-CoA)
   NADH + H+ + (2E)-Octenoyl-CoA -> NAD + Octanoyl-CoA  (cytosol)
   Genes: HQRW_RS07365

4. acyl-CoA dehydrogenase (tetradecanoyl-CoA)
   NADH + H+ + (2E)-Tetradecenoyl-CoA -> NAD + Myristoyl-CoA  (cytosol)
   Genes: HQRW_RS07365

5. (S)-3-Hydroxybutanoyl-CoA hydro-lyase, EC 4.2.1.-, 4.2.1.17, 4.2.1.55
   (S)-3-Hydroxybutyryl-CoA <-> H2O + Crotonyl-CoA  (cytosol)
   Genes: HQRW_RS07390 and HQRW_RS14285
   KEGG R03026

6. Fatty acid oxidation (double bond on odd num. carbon), peroxisomal
   8 NADH + 9 Acetyl-CoA + 7 H2O2 + 9 H+ -> 8 H2O + 8 NAD + 7 O2 + 8 CoA + Octadecenoyl-CoA  (cytosol)